16bestgem Fragilariopsis cylindrus, a genome-scale metabolic model of Fragilariopsis cylindrus: subsystems with one or two reactions (part 7 of 9)

1. thiamin phosphate synthase
   2-[(2R,5Z)-2-carboxy-4-methylthiazol-5(2H)-ylidene]ethyl phosphate + 4-amino-2-methyl-5-(diphosphooxymethyl)pyrimidine + 2 H+ → thiamine phosphate + CO2 + diphosphate  (cytosol)
   Genes: (FRACYDRAFT_153126 and FRACYDRAFT_161112) or (FRACYDRAFT_249311)
Subsystem: thiamine diphosphate biosynthesis I (E. coli)

1. 4-amino-5-aminomethyl-2-methylpyrimidine aminohydrolase
   aminomethylpyrimidine + H2O → 4-amino-2-methyl-5-pyrimidinemethanol + ammonium  (cytosol)
   Genes: (FRACYDRAFT_153126 and FRACYDRAFT_161112) or (FRACYDRAFT_248593) or (FRACYDRAFT_199067 and FRACYDRAFT_184738) or (FRACYDRAFT_249311)
Subsystem: base-degraded thiamine salvage

1. long-chain acyl-CoA synthetase
   a long-chain fatty acid + CoA + ATP → a long-chain fatty acyl-CoA + diphosphate + AMP  (cytosol)
   Genes: (FRACYDRAFT_232637) or (FRACYDRAFT_229452 and FRACYDRAFT_215629 and FRACYDRAFT_250536) or (FRACYDRAFT_206834) or (FRACYDRAFT_151285) or (FRACYDRAFT_235752) or (FRACYDRAFT_208444) or (FRACYDRAFT_192057) or (FRACYDRAFT_186644 and FRACYDRAFT_173378) or (FRACYDRAFT_259065) or (FRACYDRAFT_269974) or (FRACYDRAFT_226782) or (FRACYDRAFT_262994)
2. ethanol—long-chain acyl CoA acyltransferase
   a long-chain fatty acyl-CoA + ethanol → a long-chain acyl ethyl ester + CoA  (cytosol)
   Genes: (FRACYDRAFT_276226) or (FRACYDRAFT_232054) or (FRACYDRAFT_242246)
Subsystem: long chain fatty acid ester synthesis (engineered)

1. 3-beta hydroxysteroid dehydrogenase/isomerase
   cholesterol + NAD+ ⇌ cholest-5-en-3-one + NADH + H+  (cytosol)
   Genes: FRACYDRAFT_246675
Subsystem: cholesterol degradation to androstenedione III (anaerobic)

1. 3-beta hydroxysteroid dehydrogenase/isomerase
   cholesterol + NAD+ ⇌ cholest-5-en-3-one + NADH + H+  (cytosol)
   Genes: FRACYDRAFT_246675
Subsystem: cholesterol degradation to androstenedione II (cholesterol dehydrogenase)

1. ATP sulfurylase
   ATP + H+ + selenate → adenosine 5'-phosphoselenate + diphosphate  (cytosol)
   Genes: (FRACYDRAFT_269741) or (FRACYDRAFT_235331) or (FRACYDRAFT_269539) or (FRACYDRAFT_178126)
Subsystem: selenate reduction

1. 5-hydroxy-3-[(3aS,4S,5R,7aS)-7a-methyl-1,5-dioxo-octahydro-1H-inden-4-yl]propanoyl-CoA 5-dehydrogenase
   3-[(3aS,4S,5R,7aS)-5-hydroxy-7a-methyl-1-oxo-octahydro-1H-inden-4-yl]propanoyl-CoA + NADP+ ⇌ 3-[(3aS,4S,7aS)-7a-methyl-1,5-dioxo-octahydro-1H-inden-4-yl]propanoyl-CoA + NADPH + H+  (cytosol)
   Genes: FRACYDRAFT_246675
Subsystem: androstenedione degradation II (anaerobic)

1. 5-hydroxy-3-[(3aS,4S,5R,7aS)-7a-methyl-1,5-dioxo-octahydro-1H-inden-4-yl]propanoyl-CoA 5-dehydrogenase
   3-[(3aS,4S,5R,7aS)-5-hydroxy-7a-methyl-1-oxo-octahydro-1H-inden-4-yl]propanoyl-CoA + NADP+ ⇌ 3-[(3aS,4S,7aS)-7a-methyl-1,5-dioxo-octahydro-1H-inden-4-yl]propanoyl-CoA + NADPH + H+  (cytosol)
   Genes: FRACYDRAFT_246675
Subsystem: androstenedione degradation

1. 3-beta hydroxysteroid dehydrogenase/isomerase
   sitosterol + NAD+ ⇌ 3-oxo-24-ethyl-cholest-5-ene + NADH + H+  (cytosol)
   Genes: FRACYDRAFT_246675
Subsystem: sitosterol degradation to androstenedione

1. lipoamidase
   a [lipoyl-carrier protein]-N6-[(R)-lipoyl]-L-lysine + H2O → a [lipoyl-carrier protein]-L-lysine + (R)-lipoate  (cytosol)
   Genes: FRACYDRAFT_208020
Subsystem: lipoate salvage II

1. octanoyl:GcvH transferase
   an octanoyl-[acp] + [glycine cleavage system lipoyl-carrier protein]-L-lysine → a [glycine-cleavage complex H protein] N6-octanoyl-L-lysine + a soluble [acyl-carrier protein] + H+  (cytosol)
   Genes: (FRACYDRAFT_239371 and FRACYDRAFT_185524) or (FRACYDRAFT_271008 and FRACYDRAFT_267664) or (FRACYDRAFT_236150 and FRACYDRAFT_259903 and FRACYDRAFT_242408 and FRACYDRAFT_154054 and FRACYDRAFT_141241 and FRACYDRAFT_183495 and FRACYDRAFT_150590 and FRACYDRAFT_150414 and FRACYDRAFT_163467 and FRACYDRAFT_249501 and FRACYDRAFT_159957 and FRACYDRAFT_186490 and FRACYDRAFT_191535 and FRACYDRAFT_193165 and FRACYDRAFT_166572 and FRACYDRAFT_140762) or (FRACYDRAFT_234872) or (FRACYDRAFT_185524) or (FRACYDRAFT_183571)
2. lipoic acid synthetase
   2 S-adenosyl-L-methionine + a [lipoyl-carrier protein] N6-octanoyl-L-lysine + an [Fe-S] cluster scaffold protein carrying a [4Fe-4S]+2 cluster + 6 H+ + 2 a reduced ferredoxin [iron-sulfur] cluster → 2 5'-deoxyadenosine + 2 L-methionine + an [Fe-S] cluster scaffold protein + 2 S2- + 4 Fe2+ + 2 an oxidized ferredoxin [iron-sulfur] cluster + a [lipoyl-carrier protein]-N6-[(R)-dihydrolipoyl]-L-lysine  (cytosol)
   Genes: (FRACYDRAFT_191706) or (FRACYDRAFT_170235) or (FRACYDRAFT_172421 and FRACYDRAFT_270353) or (FRACYDRAFT_212142 and FRACYDRAFT_178860 and FRACYDRAFT_187215 and FRACYDRAFT_187276) or (FRACYDRAFT_270353) or (FRACYDRAFT_172421) or (FRACYDRAFT_239371 and FRACYDRAFT_185524)
Subsystem: lipoate biosynthesis and incorporation III (Bacillus)

1. Lipoxygenase
   dioxygen + α-linolenate → 13(S)-HPOTE  (cytosol)
   Genes: (FRACYDRAFT_291591) or (FRACYDRAFT_236824)
2. RXN-745
   (+)-7-epi-jasmonate ⇌ (-)-jasmonate  (cytosol)
Subsystem: jasmonic acid biosynthesis

1. 18S rRNA (pseudouridine1191-N1)-methyltransferase
   S-adenosyl-L-methionine + a 18S rRNA pseudouridine → S-adenosyl-L-homocysteine + an 18S rRNA N1-methylpseudouridine + H+  (cytosol)
   Genes: FRACYDRAFT_161986
Subsystem: N1-methyl-N3-aminocarboxypropyl-pseudouridine-modified rRNA biosynthesis

1. RXN-13443
   (5Z,8Z,11Z,14Z,17Z)-3-oxodocosapentaenoyl-CoA + NAD(P)H + H+ → (3R,5Z,8Z,11Z,14Z,17Z)-3-hydroxydocosapentaenoyl-CoA + NAD(P)+  (cytosol)
   Genes: (FRACYDRAFT_143485 and FRACYDRAFT_197157) or (FRACYDRAFT_208887) or (FRACYDRAFT_262975)
2. RXN-13445
   (2E,7Z,10Z,13Z,16Z,19Z)-docosahexaenoyl-CoA + a reduced two electron carrier → (7Z,10Z,13Z,16Z,19Z)-docosapentaenoyl-CoA + an oxidized electron carrier  (cytosol)
   Genes: (FRACYDRAFT_186602) or (FRACYDRAFT_184626) or (FRACYDRAFT_180818)
Subsystem: docosahexaenoate biosynthesis IV (4-desaturase, mammals)

1. RXN-13509
   β-amyrin + 3 a reduced [NADPH-hemoprotein reductase] + 3 dioxygen → oleanolate + 3 an oxidized [NADPH-hemoprotein reductase] + 4 H2O + H+  (cytosol)
   Genes: (FRACYDRAFT_148367 and FRACYDRAFT_238455 and FRACYDRAFT_248514) or (FRACYDRAFT_236824)
Subsystem: ginsenosides biosynthesis

1. 9-cis-10'-apo-beta-carotenal cleavage dioxygenase
   9-cis-10'-apo-β-carotenal + 2 dioxygen → carlactone + (2E,4E,6E)-7-hydroxy-4-methylhepta-2,4,6-trienal  (cytosol)
   Genes: (FRACYDRAFT_144345) or (FRACYDRAFT_235358 and FRACYDRAFT_245271)
Subsystem: 5-deoxystrigol biosynthesis

1. RXN-13678
   S-(4-hydroxy-nonenal-3-yl)-L-cysteine + acetyl-CoA → 4-hydroxy-2-nonenal-N-acetyl-L-cysteine + CoA + H+  (cytosol)
   Genes: FRACYDRAFT_269772
Subsystem: 4-hydroxy-2-nonenal detoxification

1. RXN-13785
   quercetin 4'-O-β-D-glucoside + H2O → quercetin + D-glucopyranose  (cytosol)
   Genes: (FRACYDRAFT_291574 and FRACYDRAFT_291575) or (FRACYDRAFT_258194) or (FRACYDRAFT_291574 and FRACYDRAFT_258194 and FRACYDRAFT_291575) or (FRACYDRAFT_291584) or (FRACYDRAFT_182486) or (FRACYDRAFT_271873 and FRACYDRAFT_220006)
Subsystem: quercetin glucoside degradation (Allium)

1. rutin rhamnosidase
   rutin + H2O → quercetin-3-O-β-D-glucoside + β-L-rhamnopyranose  (cytosol)
   Genes: FRACYDRAFT_237871
Subsystem: rutin degradation (plants)

1. L-1-phosphatidylethanolamine:L-serine phosphatidyltransferase
   a phosphatidylethanolamine + L-serine ⇌ a phosphatidylserine + ethanolamine  (cytosol)
   Genes: (FRACYDRAFT_192057) or (FRACYDRAFT_159386)
Subsystem: phosphatidylserine biosynthesis II

1. L-1-phosphatidylethanolamine:L-serine phosphatidyltransferase
   a phosphatidylethanolamine + L-serine ⇌ a phosphatidylserine + ethanolamine  (cytosol)
   Genes: (FRACYDRAFT_192057) or (FRACYDRAFT_159386)
Subsystem: phosphatidylethanolamine biosynthesis III

1. RXN-13857
   a [glycerolipid]-α-linolenate + 2 a ferrocytochrome b5 + dioxygen + 2 H+ → a [glycerolipid]-coniferonate + 2 a ferricytochrome b5 + 2 H2O  (cytosol)
   Genes: FRACYDRAFT_138486
2. RXN-13858
   a [glycerolipid]-linoleate + 2 a ferrocytochrome b5 + dioxygen + 2 H+ → a [glycerolipid]-pinolenate + 2 a ferricytochrome b5 + 2 H2O  (cytosol)
   Genes: FRACYDRAFT_138486
Subsystem: pinolenate and coniferonate biosynthesis

1. RXN-13892
   22-dihydrochondrillasterol + dioxygen + 2 a ferrocytochrome b5 + 2 H+ → porifersta-5,7-dienol + 2 H2O + 2 a ferricytochrome b5  (cytosol)
   Genes: (FRACYDRAFT_218274 and FRACYDRAFT_154388) or (FRACYDRAFT_141664) or (FRACYDRAFT_234871)
Subsystem: 7-dehydroporiferasterol biosynthesis

1. Uridine 5'-monophosphate phosphohydrolase
   UMP + H2O → uridine + phosphate  (cytosol)
   Genes: (FRACYDRAFT_206304) or (FRACYDRAFT_233128) or (FRACYDRAFT_185046) or (FRACYDRAFT_263138) or (FRACYDRAFT_237775) or (FRACYDRAFT_278446 and FRACYDRAFT_169745 and FRACYDRAFT_197204 and FRACYDRAFT_200749 and FRACYDRAFT_188013) or (FRACYDRAFT_168304)
Subsystem: tunicamycin biosynthesis

1. 3-Indoleacetonitrile aminohydrolase
   (indol-3-yl)acetonitrile + 2 H2O → (indol-3-yl)acetate + ammonium  (cytosol)
   Genes: (FRACYDRAFT_186585) or (FRACYDRAFT_271202)
Subsystem: indole-3-acetate biosynthesis V (bacteria and fungi)

1. 3-Indoleacetonitrile aminohydrolase
   (indol-3-yl)acetonitrile + 2 H2O → (indol-3-yl)acetate + ammonium  (cytosol)
   Genes: (FRACYDRAFT_186585) or (FRACYDRAFT_271202)
Subsystem: indole glucosinolate activation (herbivore attack)

1. L-glutamate 5-semialdehyde dehydratase (spontaneous)
   H+ + H2O + (S)-1-pyrroline-5-carboxylate ⇌ L-glutamate-5-semialdehyde  (cytosol)
2. L-Glutamate 5-semialdehyde:NAD+ oxidoreductase
   L-glutamate-5-semialdehyde + H2O + NAD+ → L-glutamate + NADH + 2 H+  (cytosol)
   Genes: (FRACYDRAFT_208511) or (FRACYDRAFT_173508)
Subsystem: ethylene biosynthesis II (microbes)

1. pyridoxine-5'-phosphate phosphohydrolase
   pyridoxine 5'-phosphate + H2O → pyridoxine + phosphate  (cytosol)
   Genes: FRACYDRAFT_224809 and FRACYDRAFT_270427
Subsystem: ginkgotoxin biosynthesis

1. carbamate kinase
   carbamate + ATP ⇌ carbamoyl phosphate + ADP  (cytosol)
   Genes: FRACYDRAFT_193962
Subsystem: guadinomine B biosynthesis

1. carbamate kinase
   carbamate + ATP ⇌ carbamoyl phosphate + ADP  (cytosol)
   Genes: FRACYDRAFT_193962
2. cyanase
   carbamate + 2 H+ → CO2 + ammonium  (cytosol)
Subsystem: allantoin degradation IV (anaerobic)

1. RXN-14304
   5'-deoxyadenosine + phosphate → 5-deoxy-α-D-ribose 1-phosphate + adenine  (cytosol)
   Genes: FRACYDRAFT_226165
2. RXN-21315
   5-deoxy-α-D-ribose 1-phosphate ⇌ 5-deoxy-D-ribulose 1-phosphate  (cytosol)
   Genes: FRACYDRAFT_223582
Subsystem: 5'-deoxyadenosine degradation I

1. cysteine desulfurase
   L-cysteine + a [cysteine desulfurase]-S-sulfanyl-[disordered-form scaffold protein] complex → L-alanine + an S-sulfanyl-[cysteine desulfurase]-S-sulfanyl-[disordered-form scaffold protein] complex  (cytosol)
   Genes: (FRACYDRAFT_180351) or (FRACYDRAFT_271242) or (FRACYDRAFT_149227) or (FRACYDRAFT_205484)
2. cysteine desulfurase
   L-cysteine + an [L-cysteine desulfurase] → L-alanine + an S-sulfanyl-[L-cysteine desulfurase]  (cytosol)
   Genes: (FRACYDRAFT_180351) or (FRACYDRAFT_149227) or (FRACYDRAFT_271242) or (FRACYDRAFT_205484)
Subsystem: [2Fe-2S] iron-sulfur cluster biosynthesis

1. RXN-14517
   S-adenosyl-L-methionine + guanine37 in tRNAPhe → an N1-methylguanine37 in tRNAPhe + S-adenosyl-L-homocysteine + H+  (cytosol)
   Genes: (FRACYDRAFT_155512 and FRACYDRAFT_198884) or (FRACYDRAFT_159425)
2. RXN-14516
   S-adenosyl-L-methionine + an N1-methylguanine37 in tRNAPhe + pyruvate → 4-demethylwyosine37 in tRNAPhe + L-methionine + 5'-deoxyadenosine + CO2 + H2O  (cytosol)
   Genes: FRACYDRAFT_181471
Subsystem: methylwyosine biosynthesis

1. RXN-14528
   S-adenosyl-L-methionine + 7-[(3S)-(3-amino-3-carboxypropyl)]-wyosine37 in tRNAPhe → 7-[(3S)-4-methoxy-(3-amino-3-carboxypropyl)]-wyosine37 in tRNAPhe + S-adenosyl-L-homocysteine  (cytosol)
   Genes: FRACYDRAFT_269772
2. RXN-14520
   S-adenosyl-L-methionine + 7-[(3S)-4-methoxy-(3-amino-3-carboxypropyl)]-wyosine37 in tRNAPhe + CO2 → wybutosine37 in tRNAPhe + S-adenosyl-L-homocysteine + 2 H+  (cytosol)
   Genes: FRACYDRAFT_269772
Subsystem: wybutosine biosynthesis

1. RXN-14561
   UDP-α-D-galactose + α-D-GalNAc-(1→3)-α-D-GalNAc-PP-Und → β-D-Gal-(1→3)-α-D-GalNAc-(1→3)-α-D-GalNAc-PP-Und + UDP + H+  (cytosol)
   Genes: (FRACYDRAFT_276786) or (FRACYDRAFT_241345) or (FRACYDRAFT_182810) or (FRACYDRAFT_276786 and FRACYDRAFT_182810 and FRACYDRAFT_151528 and FRACYDRAFT_151906) or (FRACYDRAFT_182810 and FRACYDRAFT_151528 and FRACYDRAFT_151906)
Subsystem: Escherichia coli serotype O:86 O antigen biosynthesis

1. RXN-14561
   UDP-α-D-galactose + α-D-GalNAc-(1→3)-α-D-GalNAc-PP-Und → β-D-Gal-(1→3)-α-D-GalNAc-(1→3)-α-D-GalNAc-PP-Und + UDP + H+  (cytosol)
   Genes: (FRACYDRAFT_276786) or (FRACYDRAFT_241345) or (FRACYDRAFT_182810) or (FRACYDRAFT_276786 and FRACYDRAFT_182810 and FRACYDRAFT_151528 and FRACYDRAFT_151906) or (FRACYDRAFT_182810 and FRACYDRAFT_151528 and FRACYDRAFT_151906)
Subsystem: Escherichia coli serotype O:127 O antigen biosynthesis

1. ATP:L-threonyl,bicarbonate adenylyltransferase
   L-threonine + hydrogencarbonate + ATP ⇌ (L-threonylcarbamoyl)adenylate + H2O + diphosphate  (cytosol)
   Genes: FRACYDRAFT_194889
2. RXN-14570
   (L-threonylcarbamoyl)adenylate + an adenine37 in tRNA → an N6-L-threonylcarbamoyladenine37 in tRNA + AMP + H+  (cytosol)
   Genes: (FRACYDRAFT_181930) or (FRACYDRAFT_159472) or (FRACYDRAFT_177842) or (FRACYDRAFT_200530)
Subsystem: N6-L-threonylcarbamoyladenosine37-modified tRNA biosynthesis

1. RXN-14714
   (3E,5Z)-tetradeca-3,5-dienoyl-CoA ⇌ (2E,4E)-tetradeca-2,4-dienoyl-CoA  (cytosol)
   Genes: (FRACYDRAFT_180456 and FRACYDRAFT_273959) or (FRACYDRAFT_180456) or (FRACYDRAFT_273959)
Subsystem: oleate beta-oxidation (reductase-dependent, yeast)

1. RXN-14809
   L-Arabinofuranose ⇌ L-Arabinose  (cytosol)
Subsystem: L-arabinose degradation I

1. RXN-14809
   L-Arabinofuranose ⇌ L-Arabinose  (cytosol)
Subsystem: L-arabinose degradation III

1. RXN-14809
   L-Arabinofuranose ⇌ L-Arabinose  (cytosol)
Subsystem: L-arabinose degradation V

1. RXN-14812
   keto-D-fructose 6-phosphate ⇌ β-D-fructofuranose 6-phosphate  (cytosol)
Subsystem: lincomycin A biosynthesis

1. RXN-14903
   an electron-transfer quinone + L-proline → an electron-transfer quinol + H+ + (S)-1-pyrroline-5-carboxylate  (cytosol)
   Genes: FRACYDRAFT_268766
Subsystem: (5R)-carbapenem carboxylate biosynthesis

1. RXN-15043
   oleoyl-CoA + 1-oleoyl-sn-glycerol 3-phosphate → bisoleoyl phosphatidate + CoA  (cytosol)
   Genes: (FRACYDRAFT_182371) or (FRACYDRAFT_152960) or (FRACYDRAFT_178296) or (FRACYDRAFT_205304) or (FRACYDRAFT_189436) or (FRACYDRAFT_153122) or (FRACYDRAFT_208289) or (FRACYDRAFT_259829) or (FRACYDRAFT_260417) or (FRACYDRAFT_233577) or (FRACYDRAFT_182179 and FRACYDRAFT_165718) or (FRACYDRAFT_182179) or (FRACYDRAFT_165718)
2. phospholipase A2
   bisoleoyl phosphatidate + H2O → 1-oleoyl-sn-glycerol 3-phosphate + oleate + H+  (cytosol)
   Genes: (FRACYDRAFT_275522) or (FRACYDRAFT_178296) or (FRACYDRAFT_185101) or (FRACYDRAFT_182179) or (FRACYDRAFT_254536 and FRACYDRAFT_238079 and FRACYDRAFT_195029) or (FRACYDRAFT_246102) or (FRACYDRAFT_233083) or (FRACYDRAFT_165718) or (FRACYDRAFT_239520) or (FRACYDRAFT_205304) or (FRACYDRAFT_182179 and FRACYDRAFT_165718) or (FRACYDRAFT_271566) or (FRACYDRAFT_240924)
Subsystem: phospholipid remodeling (phosphatidate, yeast)

1. palmitoyl-CoA Z11-desaturase
   palmitoyl-CoA + 2 a ferrocytochrome b5 + dioxygen + 2 H+ → (11Z)-hexadecenoyl-CoA + 2 a ferricytochrome b5 + 2 H2O  (cytosol)
   Genes: (FRACYDRAFT_138486) or (FRACYDRAFT_261004)
Subsystem: bombykol biosynthesis

1. RXN-15121
   (2Z)-2-aminobut-2-enoate → 2-iminobutanoate  (cytosol)
2. RXN-15123
   2-iminobutanoate + H2O + H+ → 2-oxobutanoate + ammonium  (cytosol)
   Genes: (FRACYDRAFT_202664 and FRACYDRAFT_195973) or (FRACYDRAFT_201699) or (FRACYDRAFT_160918)
Subsystem: L-methionine degradation II

1. RXN-15127
   2-iminopropanoate + H2O → pyruvate + ammonium  (cytosol)
   Genes: (FRACYDRAFT_202664 and FRACYDRAFT_195973) or (FRACYDRAFT_201699) or (FRACYDRAFT_160918)
Subsystem: felinine and 3-methyl-3-sulfanylbutan-1-ol biosynthesis

1. RXN-15127
   2-iminopropanoate + H2O → pyruvate + ammonium  (cytosol)
   Genes: (FRACYDRAFT_202664 and FRACYDRAFT_195973) or (FRACYDRAFT_201699) or (FRACYDRAFT_160918)
Subsystem: L-serine degradation

1. RXN-15127
   2-iminopropanoate + H2O → pyruvate + ammonium  (cytosol)
   Genes: (FRACYDRAFT_202664 and FRACYDRAFT_195973) or (FRACYDRAFT_201699) or (FRACYDRAFT_160918)
Subsystem: D-serine degradation

1. RXN-15127
   2-iminopropanoate + H2O → pyruvate + ammonium  (cytosol)
   Genes: (FRACYDRAFT_202664 and FRACYDRAFT_195973) or (FRACYDRAFT_201699) or (FRACYDRAFT_160918)
Subsystem: L-cysteine degradation II

1. RXN-15127
   2-iminopropanoate + H2O → pyruvate + ammonium  (cytosol)
   Genes: (FRACYDRAFT_202664 and FRACYDRAFT_195973) or (FRACYDRAFT_201699) or (FRACYDRAFT_160918)
Subsystem: L-tryptophan degradation II (via pyruvate)

1. CYSTAGLY-RXN
   L-cystathionine + H2O → L-cysteine + 2-oxobutanoate + ammonium  (cytosol)
   Genes: (FRACYDRAFT_192026) or (FRACYDRAFT_271242)
Subsystem: L-cysteine biosynthesis III (from L-homocysteine)

1. RXN-15205
   UDP-N-acetyl-α-D-glucosamine + a [protein]-(L-serine/L-threonine) → UDP + a [protein] N-acetyl-β-D-glucosaminy-(L-serine/L-threonine) + H+  (cytosol)
   Genes: (FRACYDRAFT_247185 and FRACYDRAFT_250408) or (FRACYDRAFT_248009 and FRACYDRAFT_256479 and FRACYDRAFT_198972 and FRACYDRAFT_183342) or (FRACYDRAFT_194859) or (FRACYDRAFT_249126)
Subsystem: protein O-[N-acetyl]-glucosylation

1. Sphingomyelin cholinephosphohydrolase
   an N-acyl-sphingosylphosphorylcholine + H2O → a sphingosine ceramide + phosphocholine + H+  (cytosol)
   Genes: FRACYDRAFT_244766
Subsystem: sphingolipid biosynthesis (mammals)

1. Sphingomyelin cholinephosphohydrolase
   an N-acyl-sphingosylphosphorylcholine + H2O → a sphingosine ceramide + phosphocholine + H+  (cytosol)
   Genes: FRACYDRAFT_244766
Subsystem: sphingomyelin metabolism

1. luteolin triglucoronide β-glucuronidase
   luteolin 7-O-[β-D-glucosyluronate-(1,2)-β-D-glucosiduronate]-4'-O-β-D-glucosiduronate + H2O → luteolin 7-O-β-D-diglucuronide + β-D-glucuronate  (cytosol)
   Genes: (FRACYDRAFT_251030) or (FRACYDRAFT_236303)
2. luteolin monoglucuronide β-glucuronidase
   luteolin 7-O-β-D-glucuronide + H2O → β-D-glucuronate + H+ + luteolin  (cytosol)
   Genes: (FRACYDRAFT_251030) or (FRACYDRAFT_236303)
Subsystem: luteolin triglucuronide degradation

1. RXN-15379
   ent-sandaracopimaradiene + a reduced [NADPH-hemoprotein reductase] + dioxygen → ent-sandaracopimaradien-3β-ol + an oxidized [NADPH-hemoprotein reductase] + H2O  (cytosol)
   Genes: FRACYDRAFT_247725
Subsystem: oryzalexin D and E biosynthesis

1. FAD-dependent 3-benzyl-3,6 -dithio-6-(hydroxymethyl)-diketopiperazine dithiol oxidase
   3-benzyl-3,6 -dithio-6-(hydroxymethyl)-diketopiperazine + dioxygen → 3-benzyl-3,6 -disulfide-6-(hydroxymethyl)-diketopiperazine + hydrogen peroxide  (cytosol)
   Genes: (FRACYDRAFT_184712) or (FRACYDRAFT_138453) or (FRACYDRAFT_271624)
Subsystem: gliotoxin biosynthesis

1. RXN-15740
   a menaquinone + sn-glycerol 3-phosphate → a menaquinol + glycerone phosphate  (cytosol)
   Genes: (FRACYDRAFT_276098) or (FRACYDRAFT_182784) or (FRACYDRAFT_207939)
Subsystem: nitrate reduction IX (dissimilatory)

1. RXN-15740
   a menaquinone + sn-glycerol 3-phosphate → a menaquinol + glycerone phosphate  (cytosol)
   Genes: (FRACYDRAFT_276098) or (FRACYDRAFT_182784) or (FRACYDRAFT_207939)
Subsystem: glycerol-3-phosphate to hydrogen peroxide electron transport

1. RXN-15909
   a linear malto-oligosaccharide + H2O → β-maltose  (cytosol)
   Genes: FRACYDRAFT_138893
2. alpha-D-Glucoside glucohydrolase
   maltose + H2O → 2 D-glucopyranose  (cytosol)
   Genes: (FRACYDRAFT_211470) or (FRACYDRAFT_180330) or (FRACYDRAFT_181034) or (FRACYDRAFT_195791 and FRACYDRAFT_246179 and FRACYDRAFT_223000 and FRACYDRAFT_255461 and FRACYDRAFT_246919)
Subsystem: starch degradation I

1. RXN-15985
   (3Z)-phycoerythrobilin → (3E)-phycoerythrobilin  (cytosol)
2. heme oxygenase
   protoheme + 3 dioxygen + 6 a reduced ferredoxin [iron-sulfur] cluster + 8 H+ → (Z,Z)-biliverdin-IX α + Fe2+ + carbon monoxide + 6 an oxidized ferredoxin [iron-sulfur] cluster + 3 H2O  (cytosol)
   Genes: (FRACYDRAFT_249291 and FRACYDRAFT_291489) or (FRACYDRAFT_291489) or (FRACYDRAFT_269243) or (FRACYDRAFT_249291) or (FRACYDRAFT_250137)
Subsystem: phycoerythrobilin biosynthesis II

1. RXN-16112
   (7Z,10Z,13Z,16Z)-3-oxodocosatetraenoyl-CoA + NADPH + H+ → (3R,7Z,10Z,13Z,16Z)-3-hydroxydocosatetraenoyl-CoA + NADP+  (cytosol)
   Genes: (FRACYDRAFT_262975) or (FRACYDRAFT_143485 and FRACYDRAFT_197157) or (FRACYDRAFT_208887)
2. RXN-16114
   (2E,7Z,10Z,13Z,16Z)-docosapentaenoyl-CoA + NADPH + H+ → adrenoyl-CoA + NADP+  (cytosol)
   Genes: (FRACYDRAFT_186602) or (FRACYDRAFT_184626)
Subsystem: (4Z,7Z,10Z,13Z,16Z)-docosa-4,7,10,13,16-pentaenoate biosynthesis II (4-desaturase)

1. RXN-16121
   1-[18-hydroxyoeoyl]-2-[18-hydroxy-lioleoyl]-sn-glycerol 3-phosphate + H2O → 1-[18-hydroxyoeoyl]-2-[18-hydroxy-linoleoyl]-sn-glycerol + phosphate  (cytosol)
   Genes: (FRACYDRAFT_140961 and FRACYDRAFT_256838 and FRACYDRAFT_250568) or (FRACYDRAFT_161649 and FRACYDRAFT_149305) or (FRACYDRAFT_154642) or (FRACYDRAFT_271986 and FRACYDRAFT_141920) or (FRACYDRAFT_208572)
Subsystem: stigma estolide biosynthesis

1. RXN-16600
   UDP-α-D-glucose + ω-saturated C55 dolichol phosphate → UDP + α-D-glucosyl-(C55 ω-saturated dolichyl phosphate)  (cytosol)
   Genes: FRACYDRAFT_187550
2. RXN-16602
   ω-saturated C55 dolichol phosphate + GDP-α-D-mannose → β-D-mannosyl-(C55 ω-saturated dolichyl phosphate) + GDP  (cytosol)
   Genes: (FRACYDRAFT_232330) or (FRACYDRAFT_183870)
Subsystem: protein N-glycosylation (Haloferax volcanii)

1. peptidyl-tRNA hydrolase II
   an L-cysteinyl-[tRNACys] + H2O → L-cysteine + a tRNACys + H+  (cytosol)
   Genes: (FRACYDRAFT_262043) or (FRACYDRAFT_163906) or (FRACYDRAFT_206799) or (FRACYDRAFT_195463) or (FRACYDRAFT_160829 and FRACYDRAFT_270352)
Subsystem: L-cysteine biosynthesis II (tRNA-dependent)

1. RXN-16821
   a [3-mercaptopyruvate sulfurtransferase]-S-sulfanyl-L-cysteine + a 5-taurinomethyluridine in tRNA + ATP + a reduced two electron carrier → a 5-taurinomethyl-2-thiouridine in tRNA + a [3-mercaptopyruvate sulfurtransferase]-L-cysteine + AMP + diphosphate + an oxidized electron carrier + H+  (cytosol)
   Genes: (FRACYDRAFT_182371) or (FRACYDRAFT_205230) or (FRACYDRAFT_205230 and FRACYDRAFT_182371) or (FRACYDRAFT_204703)
Subsystem: tRNA-uridine 2-thiolation (mammalian mitochondria)

1. RXN-17104
   geranyl diphosphate + H2O → geranyl monophosphate + phosphate + H+  (cytosol)
   Genes: FRACYDRAFT_181580
Subsystem: geraniol biosynthesis (cytosol)

1. RXN-17480
   bacteriochlorophyllide b + geranylgeranyl diphosphate + H+ → geranylgeranyl bacteriochlorophyllide b + diphosphate  (cytosol)
   Genes: FRACYDRAFT_223502
Subsystem: bacteriochlorophyll b biosynthesis

1. heme oxygenase
   protoheme + 3 dioxygen + 6 a reduced ferredoxin [iron-sulfur] cluster + 8 H+ → (Z,Z)-biliverdin-IX α + Fe2+ + carbon monoxide + 6 an oxidized ferredoxin [iron-sulfur] cluster + 3 H2O  (cytosol)
   Genes: (FRACYDRAFT_249291 and FRACYDRAFT_291489) or (FRACYDRAFT_291489) or (FRACYDRAFT_269243) or (FRACYDRAFT_249291) or (FRACYDRAFT_250137)
Subsystem: phycoviolobilin biosynthesis

1. heme oxygenase
   protoheme + 3 dioxygen + 6 a reduced ferredoxin [iron-sulfur] cluster + 8 H+ → (Z,Z)-biliverdin-IX α + Fe2+ + carbon monoxide + 6 an oxidized ferredoxin [iron-sulfur] cluster + 3 H2O  (cytosol)
   Genes: (FRACYDRAFT_249291 and FRACYDRAFT_291489) or (FRACYDRAFT_291489) or (FRACYDRAFT_269243) or (FRACYDRAFT_249291) or (FRACYDRAFT_250137)
Subsystem: heme degradation II

1. heme oxygenase
   protoheme + 3 dioxygen + 6 a reduced ferredoxin [iron-sulfur] cluster + 8 H+ → (Z,Z)-biliverdin-IX α + Fe2+ + carbon monoxide + 6 an oxidized ferredoxin [iron-sulfur] cluster + 3 H2O  (cytosol)
   Genes: (FRACYDRAFT_249291 and FRACYDRAFT_291489) or (FRACYDRAFT_291489) or (FRACYDRAFT_269243) or (FRACYDRAFT_249291) or (FRACYDRAFT_250137)
Subsystem: phycocyanobilin biosynthesis

1. RXN-17740
   a 1-O-(alk-1-enyl)-sn-glycero-3-phosphoethanolamine + H2O → a 1-O-(alk-1-enyl)-sn-3-phosphoglycerol + ethanolamine + H+  (cytosol)
   Genes: FRACYDRAFT_227483
2. RXN-17741
   a 1-(1-alkenyl)-sn-glycero-3-phosphocholine + H2O → a 1-O-(alk-1-enyl)-sn-3-phosphoglycerol + choline + H+  (cytosol)
   Genes: FRACYDRAFT_227483
Subsystem: plasmalogen degradation

1. RXN-17832
   L-4-hydroxyphenylglycine-L-arginyl-D-4-hydroxyphenylglycine-L-seryl-L 4-hydroxyphenylglycine + H2O → D-4-hydroxyphenylglycine-L-seryl-L 4-hydroxyphenylglycine + L-4-hydroxyphenylglycine-L-arginine  (cytosol)
   Genes: FRACYDRAFT_250947
Subsystem: nocardicin A biosynthesis

1. RXN-17884
   S-nitrosoglutathione + NADH + H+ → S-(hydroxysulfenamide)glutathione + NAD+  (cytosol)
   Genes: (FRACYDRAFT_277191 and FRACYDRAFT_146601) or (FRACYDRAFT_142959) or (FRACYDRAFT_277191) or (FRACYDRAFT_146601)
Subsystem: protein S-nitrosylation and denitrosylation

1. RXN-18302
   UDP-α-D-galactose + a β-D-galactosyl-N-acylsphingosine → H+ + a digalactosylceramide + UDP  (cytosol)
   Genes: (FRACYDRAFT_138778 and FRACYDRAFT_138536) or (FRACYDRAFT_194825) or (FRACYDRAFT_138778 and FRACYDRAFT_194825 and FRACYDRAFT_138536) or (FRACYDRAFT_249083)
Subsystem: gala-series glycosphingolipids biosynthesis

1. acetyl-coenzyme A synthetase
   ATP + 3-methylbutanoate + CoA → diphosphate + AMP + 3-methylbutanoyl-CoA  (cytosol)
   Genes: (FRACYDRAFT_254980 and FRACYDRAFT_239808) or (FRACYDRAFT_224808 and FRACYDRAFT_254980 and FRACYDRAFT_239808) or (FRACYDRAFT_209964) or (FRACYDRAFT_224808) or (FRACYDRAFT_226275)
Subsystem: lupulone and humulone biosynthesis

1. acetyl-coenzyme A synthetase
   ATP + isobutanoate + CoA → diphosphate + AMP + isobutanoyl-CoA  (cytosol)
   Genes: (FRACYDRAFT_224808 and FRACYDRAFT_254980 and FRACYDRAFT_239808) or (FRACYDRAFT_209964) or (FRACYDRAFT_254980 and FRACYDRAFT_239808) or (FRACYDRAFT_224808) or (FRACYDRAFT_226275)
Subsystem: colupulone and cohumulone biosynthesis

1. acetyl-coenzyme A synthetase
   ATP + 2-methylbutanoate + CoA → diphosphate + AMP + (2S)-2-methylbutanoyl-CoA  (cytosol)
   Genes: (FRACYDRAFT_254980 and FRACYDRAFT_239808) or (FRACYDRAFT_224808 and FRACYDRAFT_254980 and FRACYDRAFT_239808) or (FRACYDRAFT_209964) or (FRACYDRAFT_224808) or (FRACYDRAFT_226275)
Subsystem: adlupulone and adhumulone biosynthesis

1. 1.10.2.2-RXN
   a ubiquinol [cytosol] + 2 an oxidized [NapC protein] [extracellular] → a ubiquinone [cytosol] + 2 H+ [extracellular] + 2 a reduced [NapC protein] [extracellular]
   Genes: (FRACYDRAFT_192057) or (FRACYDRAFT_271239) or (FRACYDRAFT_217881) or (FRACYDRAFT_259539) or (FRACYDRAFT_173137) or (FRACYDRAFT_212206)
2. sn-glycerol 3-phosphate:ubiquinone oxidoreductase
   a ubiquinone + sn-glycerol 3-phosphate → a ubiquinol + glycerone phosphate  (cytosol)
   Genes: (FRACYDRAFT_207939) or (FRACYDRAFT_276098) or (FRACYDRAFT_182784)
Subsystem: nitrate reduction X (dissimilatory, periplasmic)

1. menaquinol-cytochrome c reductase
   a menaquinol [cytosol] + 2 an oxidized [NrfB protein] [extracellular] → a menaquinone [cytosol] + 2 a reduced [NrfB protein] [extracellular] + 2 H+ [extracellular]
   Genes: (FRACYDRAFT_192057) or (FRACYDRAFT_271239) or (FRACYDRAFT_217881) or (FRACYDRAFT_259539) or (FRACYDRAFT_173137) or (FRACYDRAFT_212206)
Subsystem: formate to nitrite electron transfer

1. RXN-18693
   a thiocarboxylated [SAMP] C-terminal glycine + a uridine34 in tRNA + ATP + H2O → a [SAMP] C-terminal glycine + a 2-thiouridine34 in tRNA + AMP + diphosphate + 2 H+  (cytosol)
   Genes: (FRACYDRAFT_182371) or (FRACYDRAFT_205230)
2. RXN-18694
   cyclic pyranopterin phosphate + 2 a thiocarboxylated [SAMP] C-terminal glycine + H2O → 2 a [SAMP] C-terminal glycine + molybdopterin + 4 H+  (cytosol)
   Genes: (FRACYDRAFT_267217) or (FRACYDRAFT_269033)
Subsystem: protein SAMPylation and SAMP-mediated thiolation

1. RXN-18740
   an [E2 NEDD8-conjugating enzyme]-S-[NEDD8-protein]-yl-L-cysteine + a [cullin]-L-lysine → an [E2 NEDD8-conjugating enzyme]-L-cysteine + a [cullin]-N6-[NEDD8-protein]-yl-L-lysine + H+  (cytosol)
   Genes: (FRACYDRAFT_206499) or (FRACYDRAFT_269490)
2. RXN-18742
   an [E1 NEDD8-activating enzyme]-L-cysteine + a [NEDD8] C-terminal glycine + ATP → an [E1 NEDD8-activating enzyme]-S-[NEDD8 protein]-yl-L-cysteine + AMP + diphosphate  (cytosol)
   Genes: FRACYDRAFT_240636
Subsystem: protein NEDDylation

1. cytochrome c and c1 heme-lyase
   a [SoxY protein]-S-disulfanyl-L-cysteine + 3 H2O + 6 an oxidized c-type cytochrome → a [SoxY protein]-S-sulfosulfanyl-L-cysteine + 6 a reduced c-type cytochrome + 6 H+  (cytosol)
   Genes: (FRACYDRAFT_269712 and FRACYDRAFT_268784) or (FRACYDRAFT_202199)
Subsystem: thiosulfate oxidation III (multienzyme complex)

1. tyrosinase
   2 hydroquinone + dioxygen → 2 H2O + 2 1,4-benzoquinone  (cytosol)
   Genes: (FRACYDRAFT_291508) or (FRACYDRAFT_191588) or (FRACYDRAFT_234770 and FRACYDRAFT_291506)
Subsystem: firefly bioluminescence

1. RXN-19040
   S-sulfanylglutathione + sulfite + H+ → glutathione + thiosulfate  (cytosol)
   Genes: (FRACYDRAFT_194811) or (FRACYDRAFT_275015) or (FRACYDRAFT_240613 and FRACYDRAFT_267900) or (FRACYDRAFT_267900)
2. Sulfite:oxygen oxidoreductase
   sulfite + dioxygen + H2O → hydrogen peroxide + sulfate  (cytosol)
   Genes: (FRACYDRAFT_271917 and FRACYDRAFT_274045) or (FRACYDRAFT_206583 and FRACYDRAFT_197330)
Subsystem: sulfide oxidation IV (metazoa)

1. lycopene beta cyclase
   3,4-didehydrorhodopin → myxocoxanthin  (cytosol)
   Genes: FRACYDRAFT_190208 and FRACYDRAFT_183412
Subsystem: flexixanthin biosynthesis

1. RXN-19229
   S-adenosyl-L-methionine + 5-amino-6-(D-ribitylamino)uracil + L-tyrosine → 5-amino-5-(4-hydroxybenzyl)-6-(D-ribitylimino)-5,6-dihydrouracil + 2-iminoacetate + 5'-deoxyadenosine + L-methionine + 2 H+  (cytosol)
   Genes: FRACYDRAFT_244473
2. RXN-19230
   5-amino-5-(4-hydroxybenzyl)-6-(D-ribitylimino)-5,6-dihydrouracil + S-adenosyl-L-methionine → 5'-deoxyadenosine + L-methionine + ammonium + H+ + 7,8-didemethyl-8-hydroxy-5-deazariboflavin  (cytosol)
   Genes: FRACYDRAFT_244473
Subsystem: factor 420 biosynthesis II (mycobacteria)

1. RXN-19229
   S-adenosyl-L-methionine + 5-amino-6-(D-ribitylamino)uracil + L-tyrosine → 5-amino-5-(4-hydroxybenzyl)-6-(D-ribitylimino)-5,6-dihydrouracil + 2-iminoacetate + 5'-deoxyadenosine + L-methionine + 2 H+  (cytosol)
   Genes: FRACYDRAFT_244473
2. RXN-19230
   5-amino-5-(4-hydroxybenzyl)-6-(D-ribitylimino)-5,6-dihydrouracil + S-adenosyl-L-methionine → 5'-deoxyadenosine + L-methionine + ammonium + H+ + 7,8-didemethyl-8-hydroxy-5-deazariboflavin  (cytosol)
   Genes: FRACYDRAFT_244473
Subsystem: PWY-8112

1. RXN-19229
   S-adenosyl-L-methionine + 5-amino-6-(D-ribitylamino)uracil + L-tyrosine → 5-amino-5-(4-hydroxybenzyl)-6-(D-ribitylimino)-5,6-dihydrouracil + 2-iminoacetate + 5'-deoxyadenosine + L-methionine + 2 H+  (cytosol)
   Genes: FRACYDRAFT_244473
2. RXN-19230
   5-amino-5-(4-hydroxybenzyl)-6-(D-ribitylimino)-5,6-dihydrouracil + S-adenosyl-L-methionine → 5'-deoxyadenosine + L-methionine + ammonium + H+ + 7,8-didemethyl-8-hydroxy-5-deazariboflavin  (cytosol)
   Genes: FRACYDRAFT_244473
Subsystem: 3PG-factor 420 biosynthesis

1. RXN-19295
   β-nicotinate D-ribonucleotide + adenine → nicotinate + adenine ribotide phosphate + H+  (cytosol)
   Genes: FRACYDRAFT_180280
Subsystem: adeninyl adenosylcobamide biosynthesis from adenosylcobinamide-GDP

1. RXN-19298
   β-nicotinate D-ribonucleotide + benzimidazole → benzimidazole ribotide phosphate + nicotinate + H+  (cytosol)
   Genes: FRACYDRAFT_180280
Subsystem: benzimidazolyl adenosylcobamide biosynthesis from adenosylcobinamide-GDP

1. RXN-19299
   β-nicotinate D-ribonucleotide + 5-hydroxybenzimidazole → 5-hydroxybenzimidazole ribotide phosphate + nicotinate + H+  (cytosol)
   Genes: FRACYDRAFT_180280
Subsystem: 5-hydroxybenzimidazolyl adenosylcobamide biosynthesis from adenosylcobinamide-GDP

1. RXN-19300
   β-nicotinate D-ribonucleotide + 5-methoxybenzimidazole → 5-methoxybenzimidazole ribotide phosphate + nicotinate + H+  (cytosol)
   Genes: FRACYDRAFT_180280
Subsystem: 5-methoxybenzimidazolyl adenosylcobamide biosynthesis from adenosylcobinamide-GDP

1. RXN-19301
   β-nicotinate D-ribonucleotide + 5-methoxy-6-methylbenzimidazole → 5-methoxy-6-methylbenzimidazole ribotide phosphate + nicotinate + H+  (cytosol)
   Genes: FRACYDRAFT_180280
Subsystem: 5-methoxy-6-methylbenzimidazolyl adenosylcobamide biosynthesis from adenosylcobinamide-GDP

1. RXN-19306
   β-nicotinate D-ribonucleotide + 5-methylbenzimidazole → 5-methylbenzimidazole ribotide phosphate + nicotinate + H+  (cytosol)
   Genes: FRACYDRAFT_180280
Subsystem: 5-methylbenzimidazolyl adenosylcobamide biosynthesis from adenosylcobinamide-GDP

1. RXN-19316
   β-nicotinate D-ribonucleotide + 2-methyladenine → nicotinate + 2-methyladenine ribotide phosphate + H+  (cytosol)
   Genes: FRACYDRAFT_180280
Subsystem: 2-methyladeninyl adenosylcobamide biosynthesis from adenosylcobinamide-GDP

1. RXN-19338
   a [reduced flavoprotein] + 2 [corrinoid adenosyltranferase]-cob(II)inamide → an [oxidized flavoprotein] + 2 H+ + 2 [corrinoid adenosyltranferase]-cob(I)inamide  (cytosol)
Subsystem: adenosylcobinamide-GDP salvage from cobinamide I

1. RXN-19338
   a [reduced flavoprotein] + 2 [corrinoid adenosyltranferase]-cob(II)inamide → an [oxidized flavoprotein] + 2 H+ + 2 [corrinoid adenosyltranferase]-cob(I)inamide  (cytosol)
2. CobD_Cbib-domain-containing protein
   ATP + adenosylcobyrate + (R)-1-amino-2-propanol O-2-phosphate → ADP + adenosyl-cobinamide phosphate + phosphate + H+  (cytosol)
   Genes: FRACYDRAFT_241335
Subsystem: adenosylcobinamideGDP salvage from cobinamide II

1. RXN-19426
   a 1-acyl,2-oleoyl-sn-glycerol + CDP-choline → a 1-acyl-2-oleoyl-sn-glycero-3-phosphocholine + CMP + H+  (cytosol)
   Genes: (FRACYDRAFT_164141) or (FRACYDRAFT_157815) or (FRACYDRAFT_180315) or (FRACYDRAFT_157499)
Subsystem: ricinoleate biosynthesis

1. RXN-19493
   an apo-[aryl-carrier protein] + CoA → adenosine 3',5'-bisphosphate + a holo-[aryl-carrier protein] + H+  (cytosol)
   Genes: (FRACYDRAFT_253111 and FRACYDRAFT_243859) or (FRACYDRAFT_271324)
Subsystem: petrobactin biosynthesis

1. RXN-19544
   S-(6-hydroxy-4-methylhexan-4-yl)-L-cysteine + H2O → 3-methyl-3-sulfanylhexan-1-ol + pyruvate + ammonium  (cytosol)
   Genes: (FRACYDRAFT_157973) or (FRACYDRAFT_190993) or (FRACYDRAFT_226930 and FRACYDRAFT_192026 and FRACYDRAFT_259901) or (FRACYDRAFT_195837) or (FRACYDRAFT_192026)
Subsystem: S-(6-hydroxy-4-methylhexan-4-yl)-L-cysteinylglycine degradation

1. RXN-19668
   geranylgeranyl diphosphate + 1,4-dihydroxy-2-naphthoate + H+ → demethylmenaquinol-4 + diphosphate + CO2  (cytosol)
   Genes: FRACYDRAFT_173266
Subsystem: demethylmenaquinol-4 biosynthesis

1. gamma glutamylcysteine synthetase
   L-glutamate + (S)-2-aminobutanoate + ATP → γ-L-glutamyl-(S)-2-aminobutanoate + ADP + phosphate + H+  (cytosol)
   Genes: FRACYDRAFT_209641
2. putative glutathione synthetase
   glycine + γ-L-glutamyl-(S)-2-aminobutanoate + ATP → ophthalmate + ADP + phosphate + H+  (cytosol)
   Genes: (FRACYDRAFT_212988) or (FRACYDRAFT_182892) or (FRACYDRAFT_275453)
Subsystem: ophthalmate biosynthesis

1. malonyl-CoA ACP transacylase
   malonyl-CoA + a holo [BryU acyl-carrier protein] → CoA + a malonyl-[BryU acyl-carrier protein]  (cytosol)
   Genes: FRACYDRAFT_259810
2. malonyl-CoA ACP transacylase
   malonyl-CoA + a holo [BryP acyl-carrier protein] → a malonyl-[BryP acyl-carrier protein] + CoA  (cytosol)
   Genes: FRACYDRAFT_259810
Subsystem: bryostatin biosynthesis

1. malonyl-CoA ACP transacylase
   malonyl-CoA + a holo [PedD acyl-carrier protein] → CoA + a malonyl-[PedD acyl-carrier protein]  (cytosol)
   Genes: FRACYDRAFT_259810
2. malonyl-CoA ACP transacylase
   malonyl-CoA + a holo [PedN acyl-carrier protein] → CoA + a malonyl[PedN acyl-carrier protein]  (cytosol)
   Genes: FRACYDRAFT_259810
Subsystem: pederin biosynthesis

1. RXN-20884
   a polysulfide + glutathione disulfide → a polysulfide + S-sulfanylglutathione + glutathione  (cytosol)
Subsystem: sulfide oxidation III (to sulfite)

1. chlorophyll synthase
   chlorophyllide a2 + phytyl diphosphate + H+ ⇌ chlorophyll a2 + diphosphate  (cytosol)
   Genes: FRACYDRAFT_223502
Subsystem: chlorophyll a2 biosynthesis

1. chlorophyll synthase
   chlorophyllide b2 + phytyl diphosphate + 2 H+ → chlorophyll b2 + diphosphate  (cytosol)
   Genes: (FRACYDRAFT_223502) or (FRACYDRAFT_171181)
Subsystem: chlorophyll b2 biosynthesis

1. L-Dehydroascorbate lactonohydrolase
   dehydroascorbate + H2O → 2,3-didehydro-L-gulonate  (cytosol)
Subsystem: L-ascorbate degradation V

1. cysteine desulfurase
   L-cysteine + a [bis(guanylyl molybdopterin) cofactor chaperone]-L-cysteine → L-alanine + a [bis(guanylyl molybdopterin) cofactor chaperone]-S-sulfanyl-L-cysteine  (cytosol)
   Genes: (FRACYDRAFT_271242) or (FRACYDRAFT_180351) or (FRACYDRAFT_149227) or (FRACYDRAFT_205484)
Subsystem: bis(guanylyl molybdopterin) cofactor sulfurylation

1. RXN-21753
   CoA + acrylate + ATP → acryloyl-CoA + diphosphate + AMP  (cytosol)
   Genes: FRACYDRAFT_226275
Subsystem: acrylate degradation II

1. RXN-21765
   valproyl-CoA + an oxidized electron-transfer flavoprotein + H+ → (2E)-2-propylpent-2-enoyl-CoA + a reduced electron-transfer flavoprotein  (cytosol)
   Genes: FRACYDRAFT_187779
Subsystem: valproate beta-oxidation